Organism: Zostera marina
Source: MapMan bin assignment (PLAZA 5.0)

Genes assigned to this bin (1):
- Zosma02g03800

MapMan bin: Photosynthesis > photophosphorylation > chlororespiration > NADH dehydrogenase-like (NDH) complex > lumen subcomplex L > component PnsL5
Identifier: 1.1.8.1.4.5
Parent bin: Photosynthesis > photophosphorylation > chlororespiration > NADH dehydrogenase-like (NDH) complex > lumen subcomplex L
